L-leucine biosynthesis in Pseudomonas nabeulensis

Class: Amino-acid biosynthesis. Proteins placed by automatic annotation (unreviewed entries).

Sub-pathway: L-leucine from 3-methyl-2-oxobutanoate
Step 1 of 4: 2-isopropylmalate synthase (EC 2.3.3.13). Genes: leuA (DYL61_20610, A0A4Z0AUS5)
  3-methyl-2-oxobutanoate + acetyl-CoA + H2O = (2S)-2-isopropylmalate + CoA + H(+) [RHEA:21524]
Step 2 of 4: 3-isopropylmalate dehydratase (EC 4.2.1.33). Genes: leuD (DYL61_27850, A0A4Z0AJA6), leuC (DYL61_27855, A0A4Z0AJJ5), leuC (DYL61_06915, A0A4Z0B837), leuD (DYL61_06910, A0A4Z0B869)
  (2R,3S)-3-isopropylmalate = (2S)-2-isopropylmalate [RHEA:32287]
Step 3 of 4: 3-isopropylmalate dehydrogenase (EC 1.1.1.85). Genes: leuB (DYL61_06900, A0A4Z0B9M8)
  (2R,3S)-3-isopropylmalate + NAD(+) = 4-methyl-2-oxopentanoate + CO2 + NADH [RHEA:32271]
Step 4 of 4: branched-chain-amino-acid transaminase (EC 2.6.1.42). Genes: DYL61_12945 (A0A4Z0B3V2)
  L-leucine + 2-oxoglutarate = 4-methyl-2-oxopentanoate + L-glutamate [RHEA:18321]
  L-valine + 2-oxoglutarate = 3-methyl-2-oxobutanoate + L-glutamate [RHEA:24813]
  L-isoleucine + 2-oxoglutarate = (S)-3-methyl-2-oxopentanoate + L-glutamate [RHEA:24801]
